Organism: Beta vulgaris subsp. vulgaris
Source: MapMan bin assignment (MapMan store resource 534)

SWI-B complexes (2):
bv4_087310_exit, bv6_127680_ukgi

Plastid nucleoid-associated activities (2):
bv6_148190_yuog, bv8_200690_pxgw

DNA homeostasis (1):
bv4_076570_zikj

MapMan bin: Chromatin organisation > organelle machinery
Identifier: 12.7
Parent bin: Chromatin organisation
Child terms with annotated genes: Chromatin organisation > organelle machinery > SWI-B chromatin-remodeling complexes (2); Chromatin organisation > organelle machinery > plastid nucleoid-associated activities (2); Chromatin organisation > organelle machinery > DNA homeostasis (1)
